Pathway: RNA degradation - Peribacillus simplex
KEGG pathway bsj03018
Organism: Peribacillus simplex (Prokaryotes > Bacteria > Bacilli > Peribacillus)
The steps and any description are KEGG's general ones. This genome's genes are matched to them by orthology.
Class: Genetic Information Processing > Folding, sorting and degradation

Genes
eno (UP17_23455): enolase [K01689; EC 4.2.1.11]
UP17_08025: polynucleotide phosphorylase [K00962; EC 2.7.7.8]
UP17_23430: ribonuclease R [K12573; EC 3.1.13.1]
UP17_24855: RNA helicase [K05592; EC 5.6.2.7]
UP17_01345: DEAD/DEAH box helicase [K05592; EC 5.6.2.7]
UP17_24640: hypothetical protein [K05592; EC 5.6.2.7]
UP17_13590: ATP-dependent DNA helicase [K03654; EC 5.6.2.4]
UP17_15575: ATP-dependent DNA helicase [K03654; EC 5.6.2.4]
UP17_24265: transcription termination factor Rho [K03628]
UP17_08175: ribonuclease [K18682; EC 3.1.-.-]
UP17_08075: Zn-dependent hydrolase [K12574; EC 3.1.-.-]
UP17_19580: ribonuclease J [K12574; EC 3.1.-.-]
UP17_06930: ribonuclease J [K12574; EC 3.1.-.-]
UP17_18195: 6-phosphofructokinase [K00850; EC 2.7.1.11]
dnaK (UP17_16770): molecular chaperone DnaK [K04043]
groEL (UP17_01565): molecular chaperone GroEL [K04077; EC 5.6.1.7]
UP17_08360: RNA-binding protein Hfq [K03666]
